Siroheme biosynthesis in Croceitalea dokdonensis DOKDO 023

Class: Porphyrin-containing compound metabolism. Proteins placed by automatic annotation (unreviewed entries).

Sub-pathway: sirohydrochlorin from precorrin-2
Step 1 of 1: precorrin-2 dehydrogenase (EC 1.3.1.76). Genes: I595_830 (A0A0P7B0H3)
  precorrin-2 + NAD(+) = sirohydrochlorin + NADH + 2 H(+) [RHEA:15613]
